Fatty acids biosynthesis in secondary endosymbiont of Ctenarytaina eucalypti

Genome GCF_000287335.1 (Gammaproteobacteria); 11 of 15 orthologous groups present.

- AccA, Acetyl-CoA carboxylase alpha subunit (COG0825; EC 6.4.1.2): A359_RS04060 (WP_014888612.1, 319 aa)
  hydrogencarbonate + acetyl-CoA + ATP = malonyl-CoA + ADP + phosphate + H(+)
- AccB, Biotin carboxyl carrier protein (COG0511): A359_RS00220 (WP_014887758.1, 150 aa)
- AccC, Biotin carboxylase (COG0439; EC 6.3.4.14): A359_RS00225 (WP_014887759.1, 446 aa)
  N(6)-biotinyl-L-lysyl-[protein] + hydrogencarbonate + ATP = N(6)-carboxybiotinyl-L-lysyl-[protein] + ADP + phosphate + H(+)
- AccD, Acetyl-CoA carboxylase beta subunit (COG0777; EC 6.4.1.2): A359_RS02555 (WP_014888298.1, 306 aa)
  hydrogencarbonate + acetyl-CoA + ATP = malonyl-CoA + ADP + phosphate + H(+)
- FabD, Malonyl CoA-acyl carrier protein transacylase (COG0331; EC 2.3.1.39): A359_RS03545 (WP_014888493.1, 309 aa)
  holo-[ACP] + malonyl-CoA = malonyl-[ACP] + CoA
- FabH, 3-oxoacyl-[acyl-carrier-protein] synthase III (COG0332; EC 2.3.1.41;EC 2.3.1.180): A359_RS03550 (WP_014888494.1, 317 aa)
  a fatty acyl-[ACP] + malonyl-[ACP] + H(+) = a 3-oxoacyl-[ACP] + holo-[ACP] + CO2; malonyl-[ACP] + acetyl-CoA + H(+) = 3-oxobutanoyl-[ACP] + CO2 + CoA
- FabG, 3-oxoacyl-[acyl-carrier-protein] reductase (COG1028; EC 1.1.1.100): A359_RS00175 (WP_014887747.1, 253 aa), A359_RS03540 (WP_014888492.1, 244 aa)
  a (3R)-hydroxyacyl-[ACP] + NADP(+) = a 3-oxoacyl-[ACP] + NADPH + H(+)
- FabA, 3-hydroxymyristoyl/3-hydroxydecanoyl-[acyl carrier protein] dehydratase (COG0764; EC 4.2.1.59): A359_RS01760 (WP_014888122.1, 172 aa), A359_RS04040 (WP_014888608.1, 151 aa)
  a (3R)-hydroxyacyl-[ACP] = a (2E)-enoyl-[ACP] + H2O
- FabI, Enoyl-[acyl-carrier-protein] reductase (COG0623; EC 1.3.1.9): A359_RS00820 (WP_014887892.1, 262 aa)
  a 2,3-saturated acyl-[ACP] + NAD(+) = a (2E)-enoyl-[ACP] + NADH + H(+)
- FabB, 3-oxoacyl-[acyl-carrier-protein] synthase (COG0304; EC 2.3.1.41): A359_RS03685 (WP_014888530.1, 403 aa)
  a fatty acyl-[ACP] + malonyl-[ACP] + H(+) = a 3-oxoacyl-[ACP] + holo-[ACP] + CO2
- AcpP, Acyl carrier protein (COG0236): A359_RS03535 (WP_014888491.1, 80 aa)
Not found in this genome: PaaJ (COG0183), FadB (COG1250), CaiD (COG1024), CaiA (COG1960)
